Organism: Rattus norvegicus (translated from human by orthology)
Evidence: text mining, prediction, high-throughput screens or automatic expansion of pathway diagrams; not curated as such by hand

Text-mined or predicted regulation:
- Runx1 regulates transcription of [this gene product] [PAZAR, DoRothEA confidence D; PMID 20019798]
- Transcription factors without a cited paper, each regulates transcription of [this gene product]: A0A8I5ZMQ8, A6IHU9, Egr1, Foxa1, Tfap2c [PAZAR, DoRothEA confidence D]

Target: Adra1a
Identifier: P43140
Protein name: Alpha-1A adrenergic receptor